A KEGG organism pathway
Organism: Kingella potus (Prokaryotes > Bacteria > Betaproteobacteria > Kingella)
Projected from a reference pathway through KEGG orthologs, so not all of it need apply to this organism.

## Reactions
Acetyl-[acyl-carrier protein] + Malonyl-[acyl-carrier protein] => Acetoacetyl-[acp]. Acetyl-[acyl-carrier protein] + Malonyl-[acyl-carrier protein] <=> Acetoacetyl-[acp] + CO2 + Acyl-carrier protein (R04355, EC 2.3.1.179, 2.3.1.41). Catalysed by 3-oxoacyl-[acyl-carrier-protein] synthase I: fabB (LVJ84_05610), LVJ84_12905; 3-oxoacyl-[acyl-carrier-protein] synthase II: LVJ84_12755, LVJ84_12855.
Acetoacetyl-[acp] <=> (3R)-3-Hydroxybutanoyl-[acyl-carrier protein]. (3R)-3-Hydroxybutanoyl-[acyl-carrier protein] + NADP+ <=> Acetoacetyl-[acp] + NADPH + H+ (R04533, EC 1.1.1.100). Catalysed by 3-oxoacyl-[acyl-carrier protein] reductase: fabG (LVJ84_12860).
(3R)-3-Hydroxybutanoyl-[acyl-carrier protein] <=> But-2-enoyl-[acyl-carrier protein]. (3R)-3-Hydroxybutanoyl-[acyl-carrier protein] <=> But-2-enoyl-[acyl-carrier protein] + H2O (R04428, EC 4.2.1.59). Catalysed by 3-hydroxyacyl-[acyl-carrier protein] dehydratase / trans-2-decenoyl-[acyl-carrier protein] isomerase: fabA (LVJ84_05615).
Butyryl-[acp] + Malonyl-[acyl-carrier protein] => 3-Oxohexanoyl-[acp]. Butyryl-[acp] + Malonyl-[acyl-carrier protein] <=> 3-Oxohexanoyl-[acp] + CO2 + Acyl-carrier protein (R04952, EC 2.3.1.179, 2.3.1.41). Catalysed by 3-oxoacyl-[acyl-carrier-protein] synthase I: fabB, LVJ84_12905; 3-oxoacyl-[acyl-carrier-protein] synthase II: LVJ84_12755, LVJ84_12855.
3-Oxohexanoyl-[acp] <=> (3R)-3-Hydroxyhexanoyl-[acyl-carrier protein]. (3R)-3-Hydroxyhexanoyl-[acyl-carrier protein] + NADP+ <=> 3-Oxohexanoyl-[acp] + NADPH + H+ (R04953, EC 1.1.1.100). Catalysed by 3-oxoacyl-[acyl-carrier protein] reductase: fabG.
(3R)-3-Hydroxyhexanoyl-[acyl-carrier protein] <=> trans-Hex-2-enoyl-[acp]. (3R)-3-Hydroxyhexanoyl-[acyl-carrier protein] <=> trans-Hex-2-enoyl-[acp] + H2O (R04954, EC 4.2.1.59). Catalysed by 3-hydroxyacyl-[acyl-carrier protein] dehydratase / trans-2-decenoyl-[acyl-carrier protein] isomerase: fabA.
Hexanoyl-[acp] + Malonyl-[acyl-carrier protein] => 3-Oxooctanoyl-[acp]. Hexanoyl-[acp] + Malonyl-[acyl-carrier protein] <=> 3-Oxooctanoyl-[acp] + CO2 + Acyl-carrier protein (R04957, EC 2.3.1.179, 2.3.1.41). Catalysed by 3-oxoacyl-[acyl-carrier-protein] synthase I: fabB, LVJ84_12905; 3-oxoacyl-[acyl-carrier-protein] synthase II: LVJ84_12755, LVJ84_12855.
3-Oxooctanoyl-[acp] <=> (3R)-3-Hydroxyoctanoyl-[acyl-carrier protein]. (3R)-3-Hydroxyoctanoyl-[acyl-carrier protein] + NADP+ <=> 3-Oxooctanoyl-[acp] + NADPH + H+ (R04536, EC 1.1.1.100). Catalysed by 3-oxoacyl-[acyl-carrier protein] reductase: fabG.
(3R)-3-Hydroxyoctanoyl-[acyl-carrier protein] <=> trans-Oct-2-enoyl-[acp]. (3R)-3-Hydroxyoctanoyl-[acyl-carrier protein] <=> trans-Oct-2-enoyl-[acp] + H2O (R04537, EC 4.2.1.59). Catalysed by 3-hydroxyacyl-[acyl-carrier protein] dehydratase / trans-2-decenoyl-[acyl-carrier protein] isomerase: fabA.
Octanoyl-[acp] + Malonyl-[acyl-carrier protein] => 3-Oxodecanoyl-[acp]. Octanoyl-[acp] + Malonyl-[acyl-carrier protein] <=> 3-Oxodecanoyl-[acp] + CO2 + Acyl-carrier protein (R04960, EC 2.3.1.179, 2.3.1.41). Catalysed by 3-oxoacyl-[acyl-carrier-protein] synthase I: fabB, LVJ84_12905; 3-oxoacyl-[acyl-carrier-protein] synthase II: LVJ84_12755, LVJ84_12855.
3-Oxodecanoyl-[acp] <=> (3R)-3-Hydroxydecanoyl-[acyl-carrier protein]. (3R)-3-Hydroxydecanoyl-[acyl-carrier protein] + NADP+ <=> 3-Oxodecanoyl-[acp] + NADPH (R04534, EC 1.1.1.100). Catalysed by 3-oxoacyl-[acyl-carrier protein] reductase: fabG.
(3R)-3-Hydroxydecanoyl-[acyl-carrier protein] <=> trans-Dec-2-enoyl-[acp]. (3R)-3-Hydroxydecanoyl-[acyl-carrier protein] <=> trans-Dec-2-enoyl-[acp] + H2O (R04535, EC 4.2.1.59). Catalysed by 3-hydroxyacyl-[acyl-carrier protein] dehydratase / trans-2-decenoyl-[acyl-carrier protein] isomerase: fabA.
Decanoyl-[acp] + Malonyl-[acyl-carrier protein] => 3-Oxododecanoyl-[acp]. Decanoyl-[acp] + Malonyl-[acyl-carrier protein] <=> 3-Oxododecanoyl-[acp] + CO2 + Acyl-carrier protein (R04963, EC 2.3.1.179, 2.3.1.41). Catalysed by 3-oxoacyl-[acyl-carrier-protein] synthase I: fabB, LVJ84_12905; 3-oxoacyl-[acyl-carrier-protein] synthase II: LVJ84_12755, LVJ84_12855.
3-Oxododecanoyl-[acp] <=> (3R)-3-Hydroxydodecanoyl-[acyl-carrier protein]. (3R)-3-Hydroxydodecanoyl-[acyl-carrier protein] + NADP+ <=> 3-Oxododecanoyl-[acp] + NADPH + H+ (R04964, EC 1.1.1.100). Catalysed by 3-oxoacyl-[acyl-carrier protein] reductase: fabG.
(3R)-3-Hydroxydodecanoyl-[acyl-carrier protein] <=> trans-Dodec-2-enoyl-[acp]. (3R)-3-Hydroxydodecanoyl-[acyl-carrier protein] <=> trans-Dodec-2-enoyl-[acp] + H2O (R04965, EC 4.2.1.59). Catalysed by 3-hydroxyacyl-[acyl-carrier protein] dehydratase / trans-2-decenoyl-[acyl-carrier protein] isomerase: fabA.
Dodecanoyl-[acyl-carrier protein] + Malonyl-[acyl-carrier protein] => 3-Oxotetradecanoyl-[acp]. Dodecanoyl-[acyl-carrier protein] + Malonyl-[acyl-carrier protein] <=> 3-Oxotetradecanoyl-[acp] + CO2 + Acyl-carrier protein (R04726, EC 2.3.1.179, 2.3.1.41). Catalysed by 3-oxoacyl-[acyl-carrier-protein] synthase I: fabB, LVJ84_12905; 3-oxoacyl-[acyl-carrier-protein] synthase II: LVJ84_12755, LVJ84_12855.
3-Oxotetradecanoyl-[acp] <=> (3R)-3-Hydroxytetradecanoyl-[acyl-carrier protein]. (3R)-3-Hydroxytetradecanoyl-[acyl-carrier protein] + NADP+ <=> 3-Oxotetradecanoyl-[acp] + NADPH + H+ (R04566, EC 1.1.1.100). Catalysed by 3-oxoacyl-[acyl-carrier protein] reductase: fabG.
(3R)-3-Hydroxytetradecanoyl-[acyl-carrier protein] <=> trans-Tetradec-2-enoyl-[acp]. (3R)-3-Hydroxytetradecanoyl-[acyl-carrier protein] <=> trans-Tetradec-2-enoyl-[acp] + H2O (R04568, EC 4.2.1.59). Catalysed by 3-hydroxyacyl-[acyl-carrier protein] dehydratase / trans-2-decenoyl-[acyl-carrier protein] isomerase: fabA.
Tetradecanoyl-[acp] + Malonyl-[acyl-carrier protein] => 3-Oxohexadecanoyl-[acp]. Tetradecanoyl-[acp] + Malonyl-[acyl-carrier protein] <=> 3-Oxohexadecanoyl-[acp] + CO2 + Acyl-carrier protein (R04968, EC 2.3.1.179, 2.3.1.41). Catalysed by 3-oxoacyl-[acyl-carrier-protein] synthase I: fabB, LVJ84_12905; 3-oxoacyl-[acyl-carrier-protein] synthase II: LVJ84_12755, LVJ84_12855.
3-Oxohexadecanoyl-[acp] <=> (3R)-3-Hydroxypalmitoyl-[acyl-carrier protein]. (3R)-3-Hydroxypalmitoyl-[acyl-carrier protein] + NADP+ <=> 3-Oxohexadecanoyl-[acp] + NADPH + H+ (R04543, EC 1.1.1.100). Catalysed by 3-oxoacyl-[acyl-carrier protein] reductase: fabG.
(3R)-3-Hydroxypalmitoyl-[acyl-carrier protein] <=> trans-Hexadec-2-enoyl-[acp]. (3R)-3-Hydroxypalmitoyl-[acyl-carrier protein] <=> trans-Hexadec-2-enoyl-[acp] + H2O (R04544, EC 4.2.1.59). Catalysed by 3-hydroxyacyl-[acyl-carrier protein] dehydratase / trans-2-decenoyl-[acyl-carrier protein] isomerase: fabA.
Acetyl-CoA <=> Malonyl-CoA. ATP + Acetyl-CoA + HCO3- <=> ADP + Orthophosphate + Malonyl-CoA (R00742, EC 6.4.1.2). Catalysed by acetyl-CoA carboxylase, biotin carboxylase subunit: accC (LVJ84_09530); acetyl-CoA carboxylase carboxyl transferase subunit beta: accD (LVJ84_07630).
Acetyl-CoA + Malonyl-[acyl-carrier protein] => Acetoacetyl-[acp]. Acetyl-CoA + Malonyl-[acyl-carrier protein] <=> Acetoacetyl-[acp] + CoA + CO2 (R10707, EC 2.3.1.180). Catalysed by 3-oxoacyl-[acyl-carrier-protein] synthase III: LVJ84_01045, LVJ84_12795.
Acyl-[acyl-carrier protein] + Malonyl-[acyl-carrier protein] => 3-Oxoacyl-[acyl-carrier protein]. Acyl-[acyl-carrier protein] + Malonyl-[acyl-carrier protein] <=> 3-Oxoacyl-[acyl-carrier protein] + CO2 + Acyl-carrier protein (R02768, EC 2.3.1.179, 2.3.1.41). Catalysed by 3-oxoacyl-[acyl-carrier-protein] synthase I: fabB, LVJ84_12905; 3-oxoacyl-[acyl-carrier-protein] synthase II: LVJ84_12755, LVJ84_12855.
3-Oxoacyl-[acyl-carrier protein] <=> (3R)-3-Hydroxyacyl-[acyl-carrier protein]. (3R)-3-Hydroxyacyl-[acyl-carrier protein] + NADP+ <=> 3-Oxoacyl-[acyl-carrier protein] + NADPH + H+ (R02767, EC 1.1.1.100). Catalysed by 3-oxoacyl-[acyl-carrier protein] reductase: fabG.
(3R)-3-Hydroxyacyl-[acyl-carrier protein] <=> trans-2,3-Dehydroacyl-[acyl-carrier protein]. (3R)-3-Hydroxyacyl-[acyl-carrier protein] <=> trans-2,3-Dehydroacyl-[acyl-carrier protein] + H2O (R10208, EC 4.2.1.59). Catalysed by 3-hydroxyacyl-[acyl-carrier protein] dehydratase / trans-2-decenoyl-[acyl-carrier protein] isomerase: fabA.
Hexadecanoyl-[acp] + Malonyl-[acyl-carrier protein] => 3-Oxostearoyl-[acp]. Hexadecanoyl-[acp] + Malonyl-[acyl-carrier protein] <=> 3-Oxostearoyl-[acp] + Acyl-carrier protein + CO2 (R07762, EC 2.3.1.179, 2.3.1.41). Catalysed by 3-oxoacyl-[acyl-carrier-protein] synthase I: fabB, LVJ84_12905; 3-oxoacyl-[acyl-carrier-protein] synthase II: LVJ84_12755, LVJ84_12855.
3-Oxostearoyl-[acp] <=> (3R)-3-Hydroxyoctadecanoyl-[acyl-carrier protein]. 3-Oxostearoyl-[acp] + NADPH + H+ <=> (3R)-3-Hydroxyoctadecanoyl-[acyl-carrier protein] + NADP+ (R07763, EC 1.1.1.100). Catalysed by 3-oxoacyl-[acyl-carrier protein] reductase: fabG.
trans-Dec-2-enoyl-[acp] <=> cis-Dec-3-enoyl-[acp] (R07639, EC 5.3.3.14). Catalysed by 3-hydroxyacyl-[acyl-carrier protein] dehydratase / trans-2-decenoyl-[acyl-carrier protein] isomerase: fabA.

## Other genes on the map
LVJ84_12760: phosphopantetheine-binding protein [K02078]
LVJ84_12885: phosphopantetheine-binding protein [K02078]
LVJ84_12890: acyl carrier protein [K02078]
acpP (LVJ84_13285): acyl carrier protein [K02078]

Name of this pathway: Fatty acid biosynthesis - Kingella potus
KEGG pathway kpot00061
Class: Metabolism > Lipid metabolism
